MapMan bin: Protein modification > phosphorylation > TKL protein kinase superfamily > LRR-VIII protein kinase families > protein kinase (LRR-VIII-2)
Species: Aquilegia oxysepala
Database: MapMan bin assignment (PLAZA 5.0)
Identifier: 18.4.1.8.2
Parent bin: Protein modification > phosphorylation > TKL protein kinase superfamily > LRR-VIII protein kinase families

Genes assigned to this bin (5):
Aqoxy4G00212, Aqoxy4G00205, Aqoxy1G01465, Aqoxy4G00207, Aqoxy4G00208
